Lipoprotein biosynthesis (diacylglyceryl transfer) in Photobacterium malacitanum

Class: Protein modification. Proteins placed by automatic annotation (unreviewed entries).

Member: phosphatidylglycerol--prolipoprotein diacylglyceryl transferase (EC 2.5.1.145). Genes: lgt (PMAL9190_03805, A0A1Y6MSZ8)
  L-cysteinyl-[prolipoprotein] + a 1,2-diacyl-sn-glycero-3-phospho-(1'-sn-glycerol) = an S-1,2-diacyl-sn-glyceryl-L-cysteinyl-[prolipoprotein] + sn-glycerol 1-phosphate + H(+) [RHEA:56712]
